Organism: Hordeum vulgare
Source: MapMan bin assignment (PLAZA 5.0)

Genes assigned to this bin (5):
Horvu_MOREX_3H01G304600 Horvu_MOREX_3H01G304700 Horvu_MOREX_3H01G699300 Horvu_MOREX_5H01G419700 Horvu_MOREX_Un01G027200

MapMan bin: Cellular respiration > oxidative phosphorylation > ATP synthase complex > membrane MF0 subcomplex > subunit b
Identifier: 2.4.6.1.2
Parent bin: Cellular respiration > oxidative phosphorylation > ATP synthase complex > membrane MF0 subcomplex
